L-threonine biosynthesis in Natrialba hulunbeirensis JCM 10989

Class: Amino-acid biosynthesis. Proteins placed by automatic annotation (unreviewed entries).

Sub-pathway: L-threonine from L-aspartate
Step 1 of 5: aspartate kinase (EC 2.7.2.4). Genes: C483_11041 (L9ZX09)
  L-aspartate + ATP = 4-phospho-L-aspartate + ADP [RHEA:23776]
Step 4 of 5: homoserine kinase (EC 2.7.1.39). Genes: thrB (C483_06140, M0A4Q4)
  L-homoserine + ATP = O-phospho-L-homoserine + ADP + H(+) [RHEA:13985]
Step 5 of 5: threonine synthase (EC 4.2.3.1). Genes: C483_10196 (L9ZZP6), C483_08178 (M0A3H2)
  O-phospho-L-homoserine + H2O = L-threonine + phosphate [RHEA:10840]

Not placed at a step:
Other members. Genes: C483_15062 (L9ZQP9)
